AGORA2 Lactobacillus salivarius ERR2221301: Squalene and cholesterol synthesis
Organism: Lactobacillus salivarius ERR2221301
5 reactions and 5 genes.
Reactions are grouped by the subsystem they have in other AGORA2 strains.

1. Hydroxymethylglutaryl CoA synthase, EC 2.3.3.10
   CoA + H+ + Hydroxymethylglutaryl-CoA <=> Acetoacetyl-CoA + Acetyl-CoA + H2O  (cytoplasm)
   Genes: ERR2221301.contigs.RAST.CDS.1414
   MetaNetX MNXR100660

2. Mevalonate Kinase (ATP) Cytosol
   ATP + (R)-mevalonate => (R)-5-phosphonatomevalonate(3-) + ADP + H+  (cytoplasm)
   Genes: ERR2221301.contigs.RAST.CDS.1782
   MetaNetX MNXR3507

3. Phosphomevalonate Kinase, Cytosol
   (R)-5-phosphonatomevalonate(3-) + ATP => (R)-5-Diphosphomevalonate + ADP  (cytoplasm)
   Genes: ERR2221301.contigs.RAST.CDS.1780
   MetaNetX MNXR69766

4. Diphosphomevalonate Decarboxylase, Cytosol
   (R)-5-Diphosphomevalonate + ATP => ADP + CO2 + Isopentenyl diphosphate + phosphate  (cytoplasm)
   Genes: ERR2221301.contigs.RAST.CDS.1781
   MetaNetX MNXR68753

5. Isopentenyl-Diphosphate D-Isomerase, EC 5.3.3.2
   Isopentenyl diphosphate <=> Dimethylallyl diphosphate  (cytoplasm)
   Genes: ERR2221301.contigs.RAST.CDS.1779
   Rhea 23287; KEGG R01123; MetaNetX MNXR100796

Genes: ERR2221301.contigs.RAST.CDS.1781, ERR2221301.contigs.RAST.CDS.1414, ERR2221301.contigs.RAST.CDS.1779, ERR2221301.contigs.RAST.CDS.1782, ERR2221301.contigs.RAST.CDS.1780